One subsystem of Gut microbiome atlas model msp_0984, a genome-scale metabolic model of unclassified Sutterellaceae (metagenomic species pangenome msp_0984): 13 reactions.
The model file names no subsystems; reactions are grouped by the subsystem or pathway that their identifiers have in BiGG, VMH, KEGG or MetaCyc, so a group may be only a fragment of its pathway.

- 2 NAD + CoA + Mevalonic acid ⇌ 2 NADH + 2 H+ + HMG-CoA in the cytosol. (R)-Mevalonate:NAD+ oxidoreductase (CoA-acetylating) (EC 1.1.1.88), no gene assigned.
- ATP + 5-phosphomevalonate ⇌ ADP + 5-diphosphomevalonate in the cytosol. ATP:(R)-5-phosphomevalonate phosphotransferase (EC 2.7.4.2), no gene assigned.
- ATP + 5-diphosphomevalonate → ADP + Phosphate + CO2 + Isopentenyldiphosphate in the cytosol. ATP:(R)-5-diphosphomevalonate carboxy-lyase (dehydrating) (EC 4.1.1.33), no gene assigned.
- Isopentenyldiphosphate ⇌ DMAPP in the cytosol. Isopentenyl-diphosphate delta3-delta2-isomerase (EC 5.3.3.2), no gene assigned.
- Isopentenyldiphosphate + DMAPP → PPi + Geranyldiphosphate in the cytosol. Dimethylallyl-diphosphate:isopentenyl-diphosphate (EC 2.5.1.1, 2.5.1.10, 2.5.1.29), no gene assigned.
- Isopentenyldiphosphate + Geranyldiphosphate → PPi + Farnesyldiphosphate in the cytosol. Geranyl-diphosphate:isopentenyl-diphosphate geranyltrans-transferase (EC 2.5.1.1, 2.5.1.10, 2.5.1.29), no gene assigned.
- 7 Isopentenyldiphosphate + Farnesyldiphosphate → 7 PPi + all trans Decaprenyl diphosphate in the cytosol. decaprenyl synthase (EC 2.5.1.91), no gene assigned.
- 7 Isopentenyldiphosphate + trans,trans,cis-Geranylgeranyl diphosphate → 7 PPi + Bactoprenyl diphosphate in the cytosol. di-trans,poly-cis-Decaprenyl-diphosphate:isopentenyl-diphosphate (EC 2.5.1.31), no gene assigned.
- ATP + 4--cytidine5-diphospho-2-C-methyl-D-erythritol ⇌ ADP + 2-phospho-4--cytidine5-diphospho-2-C-methyl-D-erythritol in the cytosol. ATP: 4-(Cytidine 5'-diphospho)-2-C-methyl-D-erythritol (EC 2.7.1.148), no gene assigned.
- NADP + 2-C-methyl-D-erythritol4-phosphate ⇌ NADPH + H+ + 1-deoxy-D-xylulose5-phosphate in the cytosol. 1-Deoxy-D-xylulose-5-phosphate isomeroreductase (EC 1.1.1.267), no gene assigned.
- 2-C-methyl-D-erythritol2-4-cyclodiphosphate + 2 Reducedferredoxin ⇌ H2O + 1-Hydroxy-2-methyl-2-butenyl 4-diphosphate + 2 Oxidizedferredoxin in the cytosol. (E)-4-hydroxy-3-methylbut-2-en-1-yl-diphosphate:oxidized ferredoxinoxidoreductase (hydrating) (EC 1.17.7.1), no gene assigned.
- NADPH + H+ + 1-Hydroxy-2-methyl-2-butenyl 4-diphosphate → H2O + NADP + Isopentenyldiphosphate in the cytosol. isopentenyl-diphosphate:NAD(P)+ oxidoreductase (EC 1.17.1.2), no gene assigned.
- NADH + H+ + 1-Hydroxy-2-methyl-2-butenyl 4-diphosphate → H2O + NAD + DMAPP in the cytosol. 1-hydroxy-2-methyl-2-(E)-butenyl 4-diphosphate reductase (dmpp) (EC 1.17.1.2), no gene assigned.

Subsystem: Terpenoid backbone biosynthesis